Organism: Punica granatum
Source: MapMan bin assignment (PLAZA 5.0)

Genes assigned to this bin (3):
- PGR004G2834
- PGR031G3350
- PGR044G0362

MapMan bin: Cell wall organisation > cell wall proteins > hydroxyproline-rich glycoprotein activities > arabinogalactan-protein activities > arabinogalactan protein glycosylation > hydroxyproline O-galactosyltransferase (GALT)
Identifier: 21.4.1.1.5.1
Parent bin: Cell wall organisation > cell wall proteins > hydroxyproline-rich glycoprotein activities > arabinogalactan-protein activities > arabinogalactan protein glycosylation
